One subsystem of EMBL GEMs Porphyrobacter mercurialis Coronado, a genome-scale metabolic model of Porphyrobacter mercurialis Coronado: 19 reactions and 21 genes.
The model file names no subsystems; reactions are grouped by the subsystem or pathway that their identifiers have in BiGG, VMH, KEGG or MetaCyc, so a group may be only a fragment of its pathway.

1. 3-deoxy-D-arabino-heptulosonate 7-phosphate synthetase, EC 2.5.1.54
   D-Erythrose 4-phosphate + H2O + Phosphoenolpyruvate → 2-Dehydro-3-deoxy-D-arabino-heptonate 7-phosphate + Phosphate  (cytosol)
   Genes: WP_081996004.1

2. 3-dehydroquinate synthase, EC 4.2.3.4
   2-Dehydro-3-deoxy-D-arabino-heptonate 7-phosphate → 3-Dehydroquinate + Phosphate  (cytosol)
   Genes: WP_039095192.1

3. 3-dehydroquinate dehydratase, irreversible, EC 4.2.1.10
   3-Dehydroquinate → 3-Dehydroshikimate + H2O  (cytosol)
   Genes: WP_039094850.1 or WP_039094991.1

4. Shikimate dehydrogenase, EC 1.1.1.282
   3-Dehydroshikimate + H+ + NADPH ⇌ NADP+ + Shikimate  (cytosol)
   Genes: WP_039097177.1

5. Shikimate kinase, EC 2.7.1.71
   ATP + Shikimate → ADP + H+ + Shikimate 5-phosphate  (cytosol)
   Genes: WP_039096338.1

6. 3-phosphoshikimate 1-carboxyvinyltransferase, EC 2.5.1.19
   Phosphoenolpyruvate + Shikimate 5-phosphate ⇌ 5-O-(1-Carboxyvinyl)-3-phosphoshikimate + Phosphate  (cytosol)
   Genes: WP_081996026.1

7. Chorismate synthase, EC 4.2.3.5
   5-O-(1-Carboxyvinyl)-3-phosphoshikimate → Chorismate + Phosphate  (cytosol)
   Genes: WP_039096680.1

8. Anthranilate synthase, EC 4.1.3.27
   Chorismate + L-Glutamine → Anthranilate + L-Glutamate + H+ + Pyruvate  (cytosol)
   Genes: WP_039094289.1 and WP_039094291.1

9. Anthranilate phosphoribosyltransferase, EC 2.4.2.18
   Anthranilate + 5-Phospho-alpha-D-ribose 1-diphosphate → Diphosphate + N-(5-Phospho-D-ribosyl)anthranilate  (cytosol)
   Genes: WP_039094287.1

10. Phosphoribosylanthranilate isomerase (irreversible), EC 5.3.1.24
   N-(5-Phospho-D-ribosyl)anthranilate → 1-(2-Carboxyphenylamino)-1-deoxy-D-ribulose 5-phosphate  (cytosol)
   Genes: WP_039094355.1

11. Indole-3-glycerol-phosphate synthase, EC 4.1.1.48
   1-(2-Carboxyphenylamino)-1-deoxy-D-ribulose 5-phosphate + H+ → C'-(3-Indolyl)-glycerol 3-phosphate + CO2 + H2O  (cytosol)
   Genes: WP_039094285.1

12. Tryptophan synthase (indoleglycerol phosphate), EC 4.2.1.20
   C'-(3-Indolyl)-glycerol 3-phosphate + L-Serine → Glyceraldehyde 3-phosphate + H2O + L-Tryptophan  (cytosol)
   Genes: WP_039094300.1 and WP_039094304.1

13. Tryptophan synthase (indoleglycerol phosphate), EC 4.2.1.20
   C'-(3-Indolyl)-glycerol 3-phosphate → Glyceraldehyde 3-phosphate + Indole  (cytosol)
   Genes: WP_039094300.1

14. Tryptophan synthase (indole), EC 4.2.1.20
   Indole + L-Serine → H2O + L-Tryptophan  (cytosol)
   Genes: WP_039094304.1

15. Phenylalanine transaminase, EC 2.6.1.9
   2-Oxoglutarate + L-Phenylalanine ⇌ L-Glutamate + Phenylpyruvate  (cytosol)
   Genes: WP_039096940.1 or WP_039097408.1 or WP_039097725.1

16. Tyrosine transaminase, EC 2.6.1.1, 2.6.1.5, 2.6.1.57
   2-Oxoglutarate + L-Tyrosine ⇌ 3-(4-Hydroxyphenyl)pyruvate + L-Glutamate  (cytosol)
   Genes: WP_039096940.1 or WP_039097408.1 or WP_039097725.1

17. Chorismate mutase, EC 5.4.99.5
   Chorismate → Prephenate  (cytosol)
   Genes: WP_039094975.1

18. Prephenate dehydrogenase, EC 1.3.1.12
   NAD+ + Prephenate → 3-(4-Hydroxyphenyl)pyruvate + CO2 + NADH  (cytosol)
   Genes: WP_039094975.1 or WP_039097357.1 or WP_081996026.1

19. Prephenate dehydratase, EC 4.2.1.91
   H+ + Prephenate → CO2 + H2O + Phenylpyruvate  (cytosol)
   Genes: WP_039096664.1

Subsystem: Tyrosine, Tryptophan, and Phenylalanine Metabolism